One subsystem of EMBL GEMs Actinomyces provencensis SN12, a genome-scale metabolic model of Actinomyces provencensis SN12: 23 reactions and 32 genes.
The model file names no subsystems; reactions are grouped by the subsystem or pathway that their identifiers have in BiGG, VMH, KEGG or MetaCyc, so a group may be only a fragment of its pathway.

1. Alcohol dehydrogenase (ethanol, NADP), EC 1.1.1.1, 1.1.1.184, 1.1.1.2
   Ethanol + NADP+ <=> Acetaldehyde + H+ + NADPH  (cytosol)
   Genes: WP_075892296.1 or WP_075892976.1

2. Enolase, EC 4.2.1.11
   D-Glycerate 2-phosphate <=> H2O + Phosphoenolpyruvate  (cytosol)
   Genes: WP_078062515.1

3. Pyruvate kinase, EC 2.7.1.40
   ADP + H+ + Phosphoenolpyruvate => ATP + Pyruvate  (cytosol)
   Genes: WP_075889634.1

4. L-lactate dehydrogenase, EC 1.1.1.27
   L-Lactate + NAD+ <=> H+ + NADH + Pyruvate  (cytosol)
   Genes: WP_078062259.1

5. Pyruvate dehydrogenase, EC 2.3.1.12
   CoA + NAD+ + Pyruvate => Acetyl-CoA + CO2 + NADH  (cytosol)
   Genes: WP_028701541.1 and WP_075888434.1 and WP_078062198.1

6. Glycine-cleavage complex, EC 1.8.1.4
   NAD+ + Dihydrolipolprotein => H+ + NADH + Lipoylprotein  (cytosol)
   Genes: WP_075889286.1

7. PEPCK re, EC 4.1.1.32
   GTP + Oxaloacetate => CO2 + GDP + Phosphoenolpyruvate  (cytosol)
   Genes: WP_075891077.1

8. Phosphoglycerate mutase, EC 5.4.2.12
   D-Glycerate 2-phosphate <=> 3-Phospho-D-glycerate  (cytosol)
   Genes: WP_075892264.1 or WP_078062250.1

9. Phosphoglycerate kinase, EC 2.7.2.3
   3-Phospho-D-glycerate + ATP <=> 3-Phospho-D-glyceroyl phosphate + ADP  (cytosol)
   Genes: WP_075889584.1

10. Glyceraldehyde-3-phosphate dehydrogenase, EC 1.2.1.59
   Glyceraldehyde 3-phosphate + NAD+ + Phosphate <=> 3-Phospho-D-glyceroyl phosphate + H+ + NADH  (cytosol)
   Genes: WP_075888780.1 or WP_075889586.1

11. Fructose-bisphosphate aldolase, EC 4.1.2.13
   D-Fructose 1,6-bisphosphate <=> Dihydroxyacetone phosphate + Glyceraldehyde 3-phosphate  (cytosol)
   Genes: WP_075890012.1 or WP_075890964.1

12. Triose-phosphate isomerase, EC 5.3.1.1
   Dihydroxyacetone phosphate <=> Glyceraldehyde 3-phosphate  (cytosol)
   Genes: WP_075889582.1 or WP_075889584.1

13. Fructose-bisphosphatase, EC 3.1.3.11
   D-Fructose 1,6-bisphosphate + H2O => D-Fructose 6-phosphate + Phosphate  (cytosol)
   Genes: WP_078062509.1

14. Phosphofructokinase, EC 2.7.1.11
   ATP + D-Fructose 6-phosphate => ADP + D-Fructose 1,6-bisphosphate + H+  (cytosol)
   Genes: WP_075889085.1 or WP_075889750.1 or WP_075891055.1 or WP_075891323.1

15. Phosphofructokinase (ppi-dependent, EC 2.7.1.90
   D-Fructose 6-phosphate + Diphosphate => D-Fructose 1,6-bisphosphate + H+ + Phosphate  (cytosol)
   Genes: WP_075889750.1

16. Glucose-6-phosphate isomerase, EC 5.3.1.9
   D-Glucose 6-phosphate <=> D-Fructose 6-phosphate  (cytosol)
   Genes: WP_075889083.1

17. Glucose-6-phosphate phosphatase, EC 3.1.3.9
   D-Glucose 6-phosphate + H2O => D-Glucose + Phosphate  (cytosol)
   Genes: WP_078062587.1 or WP_078062601.1

18. Hexokinase (D-glucose:ATP), EC 2.7.1.2
   ATP + D-Glucose => ADP + D-Glucose 6-phosphate + H+  (cytosol)
   Genes: WP_075889356.1 or WP_075890505.1

19. 1,4-alpha-glucan branching enzyme (glycogen -> bglycogen), EC 2.4.1.18
   Glycogen => Branching glycogen  (cytosol)
   Genes: WP_075888704.1

20. Glycogen debranching enzyme (bglycogen -> glycogen), EC 2.4.1.18
   Branching glycogen => Glycogen  (cytosol)
   Genes: WP_075892848.1

21. Glycogen phosphorylase
   Glycogen + Phosphate => D-Glucose 1-phosphate  (cytosol)
   Genes: WP_075888700.1 or WP_075888704.1

22. Glucose-1-phosphate adenylyltransferase, EC 2.7.7.27
   ATP + D-Glucose 1-phosphate + H+ => ADPglucose + Diphosphate  (cytosol)
   Genes: WP_075889264.1

23. Glycogen synthase (ADPGlc), EC 2.4.1.21
   ADPglucose => ADP + Glycogen + H+  (cytosol)

Subsystem: Glycolysis / Gluconeogenesis